Urate degradation in Erythranthe guttata

Class: Purine metabolism. Proteins placed by automatic annotation (unreviewed entries).

Sub-pathway: (S)-allantoin from urate
Step 1 of 3: factor independent urate hydroxylase (EC 1.7.3.3). Genes: MIMGU_mgv1a010718mg (A0A022PY94)
  urate + O2 + H2O = 5-hydroxyisourate + H2O2 [RHEA:21368]
